Riboflavin metabolism in Methanosarcina lacustris Z-7289
Subsystem of KBase model GCF_000970265.1, a genome-scale metabolic model of Methanosarcina lacustris Z-7289. It holds 9 reactions and 4 genes.
The model file names no subsystems; reactions are grouped by the subsystem or pathway that their identifiers have in BiGG, VMH, KEGG or MetaCyc, so a group may be only a fragment of its pathway.

1. D-ribulose 5-phosphate formate-lyase (L-3,4-dihydroxybutan-2-one 4-phosphate-forming), EC 4.1.99.12
   D-Ribulose5-phosphate => Formate + H+ + 3-4-dihydroxy-2-butanone4-phosphate  (cytosol)
   Genes: ribB [MSLAZ_RS01660]

2. 5-amino-6-(D-ribitylamino)uracil butanedionetransferase, EC 2.5.1.78
   4--1-D-Ribitylamino-5-aminouracil + 3-4-dihydroxy-2-butanone4-phosphate <=> 2 H2O + Phosphate + H+ + 6-7-Dimethyl-8--1-D-ribityllumazine  (cytosol)
   Genes: ribH [MSLAZ_RS10875]

3. 6,7-Dimethyl-8-(1-D-ribityl)lumazine:6,7-dimethyl-8-(1-D-ribityl)lumazine 2,3-butanediyltransferase, EC 2.5.1.9
   H+ + 2 6-7-Dimethyl-8--1-D-ribityllumazine => Riboflavin + 4--1-D-Ribitylamino-5-aminouracil  (cytosol)
   Genes: ribC [MSLAZ_RS10870]

4. ATP:riboflavin 5'-phosphotransferase, EC 2.7.1.26
   ATP + Riboflavin => ADP + FMN + H+  (cytosol)

5. ATP:FMN adenylyltransferase, EC 2.7.7.2
   ATP + FMN => PPi + FAD  (cytosol)

6. 5-amino-6-(5-phosphoribitylamino)uracil:NADP+ 1'-oxidoreductase, EC 1.1.1.193
   NADP + 5-Amino-6--5-phosphoribitylaminouracil <=> NADPH + H+ + 5-Amino-6--5-phosphoribosylaminouracil  (cytosol)
   Genes: MSLAZ_RS14370

7. GTP 7,8-8,9-dihydrolase (diphosphate-forming), EC 3.5.4.25
   3 H2O + GTP => PPi + Formate + 3 H+ + 2,5-Diamino-6-(5'-phosphoribosylamino)-4-pyrimidineone  (cytosol)

8. 2,5-Diamino-6-hydroxy-4-(5-phosphoribosylamino)-pyrimidine 2-aminohydrolase, EC 3.5.4.26
   H2O + H+ + 2,5-Diamino-6-(5'-phosphoribosylamino)-4-pyrimidineone => NH3 + 5-Amino-6--5-phosphoribosylaminouracil  (cytosol)
   Genes: MSLAZ_RS14370

9. pyrimidine phosphatase, EC 3.1.3.-, 3.1.3.104
   H2O + 5-Amino-6--5-phosphoribitylaminouracil => Phosphate + 4--1-D-Ribitylamino-5-aminouracil  (cytosol)

Genes: ribB, ribH, ribC, MSLAZ_RS14370